One subsystem of EMBL GEMs Lutibacter profundi LP1, a genome-scale metabolic model of Lutibacter profundi LP1: 4 reactions and 3 genes.
The model file names no subsystems; reactions are grouped by the subsystem or pathway that their identifiers have in BiGG, VMH, KEGG or MetaCyc, so a group may be only a fragment of its pathway.

- H2O + NAD+ + Propanal -> 2 H+ + NADH + Propionate (n-C3:0) in the cytosol. Aldehyde dehydrogenase  propanal  NAD, encoded by WP_068207977.1 or WP_068210258.1.
- H2O + Formamide -> Formate + Ammonium in the cytosol. FORAMD (EC 3.5.1.49), no gene assigned.
- 2-Methylcitrate <-> Methylisocitrate in the cytosol. Methyl cis aconitase, no gene assigned.
- Beta D glucose 6 phosphate <-> Beta D Glucose 1 phosphate in the cytosol. B phosphoglucomutase (EC 5.4.2.6), encoded by WP_068210806.1.

Subsystem: Carbohydrates and related molecules